Carbohydrate metabolism > sucrose metabolism > biosynthesis
Solanum tuberosum, MapMan bin assignment (PLAZA 5.0)

Identifier: 3.1.2
Parent bin: Carbohydrate metabolism > sucrose metabolism
Child terms with annotated genes: Carbohydrate metabolism > sucrose metabolism > biosynthesis > cytosolic triose-phosphate isomerase (1); Carbohydrate metabolism > sucrose metabolism > biosynthesis > cytosolic fructose-bisphosphate aldolase (3); Carbohydrate metabolism > sucrose metabolism > biosynthesis > cytosolic fructose-1,6-bisphosphatase (2); Carbohydrate metabolism > sucrose metabolism > biosynthesis > cytosolic UDP-glucose pyrophosphorylase (2); Carbohydrate metabolism > sucrose metabolism > biosynthesis > sucrose-phosphate synthase (4); Carbohydrate metabolism > sucrose metabolism > biosynthesis > sucrose-phosphate phosphatase (2)

Carbohydrate metabolism > sucrose metabolism > biosynthesis > cytosolic triose-phosphate isomerase (1):
PGSC0003DMG400027745

Carbohydrate metabolism > sucrose metabolism > biosynthesis > cytosolic fructose-bisphosphate aldolase (3):
- LOC102577667 (fructose-bisphosphate aldolase 6)
- PGSC0003DMG400022263
- PGSC0003DMG400028261

Carbohydrate metabolism > sucrose metabolism > biosynthesis > cytosolic fructose-1,6-bisphosphatase (2):
LOC102588954, LOC102599458

Carbohydrate metabolism > sucrose metabolism > biosynthesis > cytosolic UDP-glucose pyrophosphorylase (2):
LOC102577726 PGSC0003DMG401031123

Carbohydrate metabolism > sucrose metabolism > biosynthesis > sucrose-phosphate synthase (4):
- LOC102581151 (probable sucrose-phosphate synthase 2)
- PGSC0003DMG400029892
- PGSC0003DMG402019060
- SPS (sucrose-phosphate-synthase)

Carbohydrate metabolism > sucrose metabolism > biosynthesis > sucrose-phosphate phosphatase (2):
PGSC0003DMG400021341, PGSC0003DMG400028134
